Platelet degranulation

Organism: Caenorhabditis elegans
Source: Reactome R-CEL-114608; GO: platelet degranulation (GO:0002576)

Inferred computationally, by protein orthology, from the curated human pathway; names of forms and residue numbers follow that pathway's proteins.

PMID: 23805129, 14630798

Part of: Response to elevated platelet cytosolic Ca2+

Steps (the source gives no order):

Step 1: ABCC4 accumulation of dense granule contents
Equation: ATP [cytosol] + ADP [cytosol] + H2O [cytosol] => H+ [cytosol] + Pi [cytosol] + ADP [platelet dense granule lumen]
Catalyst: mrp-6 [platelet dense granule membrane], ABC-type transporter activity
PMID: 15297306, 18353444

Step 2: Exocytosis of platelet alpha granule contents
Equation: Platelet alpha granule contents [platelet alpha granule lumen] => Platelet alpha granule contents [extracellular region]
Where:
  Platelet alpha granule contents = any of FN1(32-2477) (C18E9.7), SPARC (ost-1), PLG(20-810) (T22A3.6), Homologues of SERPINE1, dbl-1, APP(18-770) (apl-1), Hepatocyte growth factor, Homologues of SERPING1, PDGF dimer, Homologues of Pro-EGF, Homologues of SERPINF2, atn-1, Homologues of TIMP1, ALDOA (aldo-1), iglr-1, QSOX1 (T10H10.2), moma-1, unc-112(1-667), ldp-1, slfl-5, OLA1 (ola-1), FAM49B (R07G3.8), TEX264 (T24H7.9), Homologues of TOR4A
  Homologues of SERPINE1 = any of srp-7, srp-3, srp-1, srp-6, srp-2, SERPINE1 (F44G3.7), SERPINE1 (C28G1.2), srp-8, SERPINE1 (F15D3.4)
  Hepatocyte growth factor = complex of HGF(32-494) (T22A3.6), HGF(495-728) (T22A3.6)
  Homologues of SERPING1 = any of srp-7, srp-3, srp-1, srp-6, srp-2, SERPING1 (F44G3.7), SERPING1 (C28G1.2), srp-8, SERPING1 (F15D3.4)
  PDGF dimer = any of PDGF A homodimer, PDGF AB heterodimer, PDGF B homodimer
  PDGF A homodimer = complex of 2 pvf-1
  PDGF AB heterodimer = complex of pvf-1, pvf-1
  PDGF B homodimer = complex of 2 pvf-1
  Homologues of Pro-EGF = any of Pro-EGF (F14B4.1), rme-2
  Homologues of SERPINF2 = any of srp-7, srp-3, srp-1, srp-6, srp-2, SERPINF2 (F44G3.7), SERPINF2 (C28G1.2), srp-8, SERPINF2 (F15D3.4)
  Homologues of TIMP1 = any of TIMP1 (cri-2), TIMP1 (timp-1)
  Homologues of TOR4A = any of TOR4A (tor-1), TOR4A (ooc-5), TOR4A (tor-2)
PMID: 287022, 7306699, 8514871, 6338048, 444675, 47244, 2531289, 5084810, 23640497, 2752154, 6603475, 8467233, 6459901, 1737102, 59727, 17962514, 15790929, 6457647, 5789664, 14630798, 6414553, 2110384, 9684805, 6946465, 501196, 3965505, 3457014

Step 3: Release of platelet cytosolic components
Equation: Platelet releasate cytosolic proteins [cytosol] => Platelet releasate cytosolic proteins [extracellular region]
Where:
  Platelet releasate cytosolic proteins = any of Homologues of CALM1, deb-1, aipl-1, SOD1 (sod-1), lin-49(1-1205), Homologues of POTEKP, vig-1, fln-1, tln-1, Homologues of STXBP2, nex-3, manf-1
  Homologues of CALM1 = any of cal-4, cal-2, pat-10, CALM1 (T09B4.4), CALM1 (cal-1), CALM1 (tnc-2), CALM1 (B0563.7), cal-3
  Homologues of POTEKP = any of act-1, act-3, act-2, act-4
  Homologues of STXBP2 = any of uncp-18(1-593), unc-18(1-593)
PMID: 14630798

Step 4: Surface deployment of platelet alpha granule membrane components
Equation: Platelet alpha granule membrane components that are released on degranulation [platelet alpha granule membrane] => Platelet alpha granule membrane components that are released on degranulation [plasma membrane]
Where:
  Platelet alpha granule membrane components that are released on degranulation = any of Alpha IIb Beta 3 Integrin, tsp-8, cfh-1, APLP2 (apl-1), cdh-10, phac-1, TMX3 (ZK973.11), Homologues of CYB5R1, CD109 (F13D2.1)
  Alpha IIb Beta 3 Integrin = complex of pat-3, pat-2
  Homologues of CYB5R1 = any of CYB5R1 (hpo-19), CYB5R1 (T05H4.4)
PMID: 8467233

Step 5: Exocytosis of Proactivator polypeptide
Equation: PSAP,CHID1 [lysosomal lumen] => PSAP,CHID1 [extracellular region]
Where:
  PSAP,CHID1 = any of spp-10(60-142), chil-14
PMID: 14630798

Step 6: Exocytosis of platelet dense granule content
Equation: Platelet dense granule content [platelet dense granule lumen] => Platelet dense granule content [extracellular region]
Where:
  Platelet dense granule content = any of ADP, ATP, Ca2+, GDP, GTP, Mg2+, Pi, PPi, 5HT, Homologues of TIMP3, cfh-1, Homologues of CDC37L1, Homologues of CTSW, famp-1, polyP
  5HT = serotonin(1+)
  Homologues of TIMP3 = any of TIMP3 (cri-2), TIMP3 (timp-1)
  Homologues of CDC37L1 = any of CDC37L1 (K07E8.6), cdc-37(1-337)
  Homologues of CTSW = any of tag-196(128-376), CTSW (K02E7.10), CTSW (Y51A2D.1), tag-329, CTSW (R07E3.1), CTSW (R09F10.1), CTSW (Y71H2AM.25), CTSW (Y71H2AR.2), CTSW (Y113G7B.15), CTSW (Y40H7A.10), CTSW (Y51A2D.8), CTSW (C32B5.7)
  polyP = polyphosphate
PMID: 4132863, 4809565, 4426930, 19073150, 1435334

Step 7: Surface deployment of platelet dense granule membrane components
Equation: Platelet dense granule membrane components [platelet dense granule membrane] => Platelet dense granule membrane components [plasma membrane]
Where:
  Platelet dense granule membrane components = any of Homologues of LAMP2, tsp-7, cfh-1, aex-6
  Homologues of LAMP2 = any of lmp-1, lmp-2
PMID: 1377048, 8743190, 1435334

Members (88): B0563.7, C18E9.7, C28G1.2, C32B5.7, F13D2.1, F14B4.1, F15D3.4, F44G3.7, K02E7.10, K07E8.6, R07E3.1, R07G3.8, R09F10.1, T05H4.4, T09B4.4, T10H10.2, T22A3.6, T24H7.9, Y113G7B.15, Y40H7A.10, Y51A2D.1, Y51A2D.8, Y71H2AM.25, Y71H2AR.2, ZK973.11, act-1, act-2, act-3, act-4, aex-6, aipl-1, aldo-1, apl-1, atn-1, cal-1, cal-2, cal-3, cal-4, cdc-37, cdh-10, cfh-1, chil-14, cri-2, dbl-1, deb-1, famp-1, fln-1, hpo-19, iglr-1, ldp-1, lin-49, lmp-1, lmp-2, manf-1, moma-1, mrp-6, nex-3, ola-1, ooc-5, ost-1, pat-10, pat-2, pat-3, phac-1, pvf-1, rme-2, slfl-5, sod-1, spp-10, srp-1, srp-2, srp-3, srp-6, srp-7, srp-8, tag-196, tag-329, timp-1, tln-1, tnc-2, tor-1, tor-2, tsp-7, tsp-8, unc-112, unc-18, uncp-18, vig-1